Biotin biosynthesis in Sulfurospirillum barnesii SES-3

Class: Cofactor biosynthesis. Proteins placed by automatic annotation (unreviewed entries).

Sub-pathway: 7,8-diaminononanoate from 8-amino-7-oxononanoate (SAM route)
Step 1 of 1: adenosylmethionine--8-amino-7-oxononanoate transaminase (EC 2.6.1.62). Genes: bioA (Sulba_1490, I3XXV4)
  (8S)-8-amino-7-oxononanoate + S-adenosyl-L-methionine = S-adenosyl-4-methylsulfanyl-2-oxobutanoate + (7R,8S)-7,8-diammoniononanoate [RHEA:16861]

Sub-pathway: biotin from 7,8-diaminononanoate
Step 1 of 2: dethiobiotin synthase (EC 6.3.3.3). Genes: bioD (Sulba_1707, I3XYH1)
  (7R,8S)-7,8-diammoniononanoate + CO2 + ATP = (4R,5S)-dethiobiotin + ADP + phosphate + 3 H(+) [RHEA:15805]
  (7R,8S)-8-amino-7-(carboxyamino)nonanoate + ATP = (4R,5S)-dethiobiotin + ADP + phosphate + H(+) [RHEA:63684]
Step 2 of 2: biotin synthase (EC 2.8.1.6). Genes: bioB (Sulba_2469, I3Y0L2)
  (4R,5S)-dethiobiotin + (sulfur carrier)-SH + 2 reduced [2Fe-2S]-[ferredoxin] + 2 S-adenosyl-L-methionine = (sulfur carrier)-H + biotin + 2 5'-deoxyadenosine + 2 L-methionine + 2 oxidized [2Fe-2S]-[ferredoxin] [RHEA:22060]
